Organism: Carpinus fangiana
Source: MapMan bin assignment (PLAZA 5.0)

Component (2):
Cfa006712, Cfa022543

Component YIP4 (1):
Cfa013513

Component YIP5 (1):
Cfa015110

MapMan bin: Vesicle trafficking > exocytic trafficking > secretory vesicle trafficking > ECHIDNA-YIP trafficking complex
Identifier: 22.5.3.2
Parent bin: Vesicle trafficking > exocytic trafficking > secretory vesicle trafficking
Child terms with annotated genes: Vesicle trafficking > exocytic trafficking > secretory vesicle trafficking > ECHIDNA-YIP trafficking complex > component ECHIDNA (2); Vesicle trafficking > exocytic trafficking > secretory vesicle trafficking > ECHIDNA-YIP trafficking complex > component YIP4 (1); Vesicle trafficking > exocytic trafficking > secretory vesicle trafficking > ECHIDNA-YIP trafficking complex > component YIP5 (1)
